MapMan bin: Carbohydrate metabolism > nucleotide sugar biosynthesis > GDP-D-mannose biosynthesis > GDP-D-mannose pyrophosphohydrolase (NUDT9)
Species: Lotus japonicus
Database: MapMan bin assignment (PLAZA 5.0)
Identifier: 3.13.1.3
Parent bin: Carbohydrate metabolism > nucleotide sugar biosynthesis > GDP-D-mannose biosynthesis

Genes assigned to this bin (2):
- Lj3g0002575
- Lj3g0011020
